Carnitine metabolism in Ensifer oleiphilus

Class: Amine and polyamine metabolism. Proteins placed by automatic annotation (unreviewed entries).

Member: carnitine 3-dehydrogenase (EC 1.1.1.108); betainyl-CoA thioesterase (EC 3.1.2.33). Genes: HT585_10605 (A0A7Y6Q594)
  carnitine + NAD(+) = 3-dehydrocarnitine + NADH + H(+) [RHEA:19265]
  N,N,N-trimethylglycyl-CoA + H2O = glycine betaine + CoA + H(+) [RHEA:45716]
